Organism: Colletotrichum gloeosporioides. Proteins placed by automatic annotation (unreviewed entries).

Other members. Genes: GCG54_00015644 (A0A8H8WN85)

Pathway: IMP biosynthesis via salvage pathway (purine metabolism) in Colletotrichum gloeosporioides.
